Pathway: Sulfur metabolism - Spirosoma rhododendri
KEGG pathway srho00920
Organism: Spirosoma rhododendri (Prokaryotes > Bacteria > Bacteroidota > Spirosoma)
The steps and any description are KEGG's general ones. This genome's genes are matched to them by orthology.
Class: Metabolism > Energy metabolism

Sulfur is an essential element for life and the metabolism of organic sulfur compounds plays an important role in the global sulfur cycle. Sulfur occurs in various oxidation states ranging from +6 in sulfate to -2 in sulfide (H2S). Sulfate reduction can occur in both an energy consuming assimilatory pathway and an energy producing dissimilatory pathway. The assimilatory pathway, which is found in a wide range of organisms, produces reduced sulfur compounds for the biosynthesis of S-containing amino acids and does not lead to direct excretion of sulfide. In the dissimilatory pathway, which is restricted to obligatory anaerobic bacterial and archaeal lineages, sulfate (or sulfur) is the terminal electron acceptor of the respiratory chain producing large quantities of inorganic sulfide. Both pathways start from the activation of sulfate by reaction with ATP to form adenylyl sulfate (APS). In the assimilatory pathway APS is converted to 3'-phosphoadenylyl sulfate (PAPS) and then reduced to sulfite, and sulfite is further reduced to sulfide by the assimilatory sulfite reductase. In the dissimilatory pathway APS is directly reduced to sulfite, and sulfite is further reduced to sulfide by the dissimilatory sulfite reductase. The capacity for oxidation of sulfur is quite widespread among bacteria and archaea, comprising phototrophs and chemolithoautotrophs. The SOX (sulfur-oxidation) system is a well-known sulfur oxidation pathway and is found in both photosynthetic and non-photosynthetic sulfur-oxidizing bacteria. Green sulfur bacteria and purple sulfur bacteria carry out anoxygenic photosynthesis with reduced sulfur compounds such as sulfide and elemental sulfur, as well as thiosulfate (in some species with the SOX system), as the electron donor for photoautotrophic growth. In some chemolithoautotrophic sulfur oxidizers (such as Thiobacillus denitrificans), it has been suggested that dissimilatory sulfur reduction enzymes operate in the reverse direction, forming a sulfur oxidation pathway from sulfite to APS and then to sulfate.

Cysteine biosynthesis, serine => cysteine (module M00021, complete in this genome):
(1) L-Serine => O-Acetyl-L-serine. L-Serine + Acetyl-CoA <=> O-Acetyl-L-serine + CoA (R00586, EC 2.3.1.30). Catalysed by serine O-acetyltransferase: HH216_01435, HH216_21230.
(2) O-Acetyl-L-serine + Hydrogen sulfide => L-Cysteine. O-Acetyl-L-serine + Hydrogen sulfide <=> L-Cysteine + Acetate (R00897, EC 2.5.1.47). Catalysed by cysteine synthase: cysK (HH216_21235).

Assimilatory sulfate reduction, sulfate => H2S (module M00176, partly present):
(1) Sulfate <=> Adenylyl sulfate. ATP + Sulfate <=> Diphosphate + Adenylyl sulfate (R00529, EC 2.7.7.4). Catalysed by sulfate adenylyltransferase subunit 1: HH216_15655; sulfate adenylyltransferase subunit 2: cysD (HH216_15665).
(2) Adenylyl sulfate => 3'-Phosphoadenylyl sulfate. Reaction R00509. No gene is listed for this step.
(3) 3'-Phosphoadenylyl sulfate => Sulfite. Thioredoxin + 3'-Phosphoadenylyl sulfate <=> Thioredoxin disulfide + Sulfite + Adenosine 3',5'-bisphosphate (R02021, EC 1.8.4.8). Catalysed by phosphoadenosine phosphosulfate reductase: HH216_15670.
(4) Sulfite <=> Hydrogen sulfide. Hydrogen sulfide + 3 NADP+ + 3 H2O <=> Sulfite + 3 NADPH + 3 H+ (R00858, EC 1.8.1.2). Catalysed by sulfite reductase (NADPH) flavoprotein alpha-component: HH216_19655. Alternatively: Hydrogen sulfide + 6 Oxidized ferredoxin + 3 H2O <=> Sulfite + 6 Reduced ferredoxin + 6 H+ (R00859, EC 1.8.7.1). Catalysed by sulfite reductase (ferredoxin): HH216_18440.

Further reactions:
  3-(Methylthio)acryloyl-CoA => Methanethiol + Acetaldehyde. 3-(Methylthio)acryloyl-CoA + 2 H2O <=> Acetaldehyde + Methanethiol + CoA + CO2 (R10936, EC 4.2.1.155). Catalysed by (methylthio)acryloyl-CoA hydratase: HH216_17380.
  Thiosulfate => Sulfate. Thiosulfate + 5 H2O + 8 Ferricytochrome c <=> 2 Sulfate + 8 Ferrocytochrome c + 10 H+ (R10151). Catalysed by sulfane dehydrogenase subunit SoxC: soxC (HH216_16060); S-disulfanyl-L-cysteine oxidoreductase SoxD: HH216_16055.
  3'-Phosphoadenylyl sulfate => Adenylyl sulfate. 3'-Phosphoadenylyl sulfate + H2O <=> Adenylyl sulfate + Orthophosphate (R00508, EC 3.1.3.7). Catalysed by bifunctional oligoribonuclease and PAP phosphatase NrnA: HH216_07365.
  O-Succinyl-L-homoserine + Hydrogen sulfide => Succinate + L-Homocysteine. O-Succinyl-L-homoserine + Hydrogen sulfide <=> L-Homocysteine + Succinate (R01288, EC 2.5.1.48, 2.5.1.-). Catalysed by cystathionine gamma-synthase: HH216_01765, HH216_18330; O-succinylhomoserine sulfhydrylase: HH216_15690.
  L-Homoserine => O-Succinyl-L-homoserine. Succinyl-CoA + L-Homoserine <=> CoA + O-Succinyl-L-homoserine (R01777, EC 2.3.1.46). Catalysed by homoserine O-acetyltransferase/O-succinyltransferase: metX (HH216_02395).

Modules complete in this genome:
  Cysteine biosynthesis, serine => cysteine (M00021)
